Glycerophospholipid metabolism in Arabidopsis lyrata subsp. lyrata
Subsystem of Path2Models BMID000000141464, a genome-scale metabolic model of Arabidopsis lyrata subsp. lyrata. It holds 45 reactions and 74 genes.
The model assigns no subsystems; reactions are grouped by the KEGG pathway of their KEGG reaction, so a group may be only a fragment of its pathway. Arrows are two-way because the pipeline did not curate directions.

- H(+) + CMP + a 1-phosphatidyl-1D-myo-inositol <=> myo-inositol + a CDP-diacylglycerol in the intracellular. CDP-diacylglycerol:myo-inositol 3-phosphatidyltransferase (EC 2.7.8.11), encoded by LOC9324708 [ARALYDRAFT_475923].
- H(+) + diphosphate(3-) + a CDP-diacylglycerol <=> H(+) + a 1,2-diacylglycerol-3-phosphate + CTP(3-) in the intracellular. CTP:phosphatidate cytidyltransferase (EC 2.7.7.41), encoded by LOC9324089 [ARALYDRAFT_475100] or LOC9303614 [ARALYDRAFT_492125] or LOC9303847 [ARALYDRAFT_492631].
- 1,2-diacyl-sn-glycerol + phosphate <=> a 1,2-diacylglycerol-3-phosphate + H2O in the intracellular. 1,2-diacyl-sn-glycerol 3-phosphate phosphohydrolase (EC 3.1.3.4, 3.1.3.81), encoded by LOC9320807 [ARALYDRAFT_317759] or LOC9301550 [ARALYDRAFT_494731] or LOC9309399 [ARALYDRAFT_487625] or LOC9302648 [ARALYDRAFT_496564].
- a 1,2-diacylglycerol-3-phosphate + CoA <=> 1-acyl-sn-glycerol 3-phosphate + acyl-CoA in the intracellular. acyl-CoA:1-acyl-sn-glycerol-3-phosphate 2-O-acyltransferase (EC 2.3.1.51), encoded by LOC9319222 [ARALYDRAFT_318646] or LOC9327689 [ARALYDRAFT_474240] or LOC9325069 [ARALYDRAFT_476640] or LOC9309201 [ARALYDRAFT_487184] or LOC9303411 [ARALYDRAFT_491693] or LOC9326015 [ARALYDRAFT_888597] or LOC9324046 [ARALYDRAFT_893164] or LOC9312468 [ARALYDRAFT_907172] or LOC9314235 [ARALYDRAFT_907235].
- CoA + 1-acyl-sn-glycerol 3-phosphate <=> acyl-CoA + sn-glycerol 3-phosphate(2-) in the intracellular. acyl-CoA:sn-glycerol-3-phosphate 1-O-acyltransferase (EC 2.3.1.15), encoded by LOC9309305 [ARALYDRAFT_349873] or LOC9325463 [ARALYDRAFT_470198] or LOC9329772 [ARALYDRAFT_473408] or LOC9318797 [ARALYDRAFT_478480] or LOC9317630 [ARALYDRAFT_482818] or LOC9309024 [ARALYDRAFT_490527] or LOC9325425 [ARALYDRAFT_887285] or LOC9325673 [ARALYDRAFT_887856] or LOC9308937 [ARALYDRAFT_912037] or LOC9302460 [ARALYDRAFT_919297].
- a 1,2-diacyl-sn-glycero-3-phosphocholine + CoA <=> acyl-CoA + 1-acylglycerophosphocholine in the intracellular. Acyl-CoA:1-acyl-sn-glycero-3-phosphocholine O-acyltransferase (EC 2.3.1.23, 2.3.1.51), encoded by LOC9325330 [ARALYDRAFT_477149] or LOC9318091 [ARALYDRAFT_483703] or LOC9326015 [ARALYDRAFT_888597] or LOC9324046 [ARALYDRAFT_893164].
- H(+) + fatty acid anion + 1-acylglycerophosphocholine <=> H(+) + a 1,2-diacyl-sn-glycero-3-phosphocholine + H2O in the intracellular. Phosphatidylcholine 2-acylhydrolase (EC 3.1.1.4), encoded by LOC9309201 [ARALYDRAFT_487184] or LOC9319809 [ARALYDRAFT_899432] or LOC9312468 [ARALYDRAFT_907172].
- H(+) + choline phosphate + 1,2-diacyl-sn-glycerol <=> a 1,2-diacyl-sn-glycero-3-phosphocholine + H2O in the intracellular. Phosphatidylcholine cholinephosphohydrolase (EC 3.1.4.3), encoded by LOC9320457 [ARALYDRAFT_317234] or LOC9320458 [ARALYDRAFT_477599] or LOC9316909 [ARALYDRAFT_481562] or LOC9313689 [ARALYDRAFT_665643] or LOC9328451 [ARALYDRAFT_887934] or LOC9318364 [ARALYDRAFT_896356].
- H(+) + 2-acylglycerophosphocholine + fatty acid anion <=> H(+) + a 1,2-diacyl-sn-glycero-3-phosphocholine + H2O in the intracellular. Phosphatidylcholine 1-acylhydrolase (EC 3.1.1.32), encoded by LOC9316206 [ARALYDRAFT_322142].
- H(+) + a 1,2-diacylglycerol-3-phosphate + choline <=> a 1,2-diacyl-sn-glycero-3-phosphocholine + H2O in the intracellular. Phosphatidylcholine phosphatidohydrolase (EC 3.1.4.4), encoded by LOC9310795 [ARALYDRAFT_352267] or LOC9318496 [ARALYDRAFT_477854] or LOC9321174 [ARALYDRAFT_479029] or LOC9310794 [ARALYDRAFT_489999] or LOC9309029 [ARALYDRAFT_490542] or LOC9303125 [ARALYDRAFT_491063] or ARALYDRAFT_662345 or LOC9310321 [ARALYDRAFT_662376] or LOC9327765 [ARALYDRAFT_682358] or LOC9327881 [ARALYDRAFT_682576] or LOC9319093 [ARALYDRAFT_897998] or LOC9317883 [ARALYDRAFT_903548].
- H2O + 1-acylglycerophosphocholine <=> L-alpha-glycerophosphocholine + fatty acid anion in the intracellular. 1-Acyl-sn-glycero-3-phosphocholine acylhydrolase (EC 3.1.1.4, 3.1.1.5), encoded by LOC9329531 [ARALYDRAFT_890273].
- H2O + 3-sn-phosphatidyl-L-serine <=> 2-acyl-sn-glycero-3-phosphoserine + fatty acid anion in the intracellular. Phosphatidylserine 1-acylhydrolase (EC 3.1.1.32), encoded by LOC9316206 [ARALYDRAFT_322142].
- H2O + sn-glycero-3-phosphoethanolamine zwitterion <=> H(+) + fatty acid anion + 1-acyl-sn-glycero-3-phosphoethanolamine in the intracellular. Phosphatidylethanolamine 2-acylhydrolase (EC 3.1.1.4), encoded by LOC9309201 [ARALYDRAFT_487184] or LOC9319809 [ARALYDRAFT_899432] or LOC9312468 [ARALYDRAFT_907172].
- H2O + sn-glycero-3-phosphoethanolamine zwitterion <=> H(+) + fatty acid anion + 2-acyl-sn-glycero-3-phosphoethanolamine in the intracellular. Phosphatidylethanolamine 1-acylhydrolase (EC 3.1.1.32), encoded by LOC9316206 [ARALYDRAFT_322142].
- H2O + 2-acyl-sn-glycero-3-phosphoethanolamine <=> sn-glycero-3-phosphoethanolamine zwitterion + fatty acid anion in the intracellular. L-2-Lysophosphatidylethanolamine aldehydohydrolase (EC 3.1.1.5), encoded by LOC9307988 [ARALYDRAFT_910046].
- H2O + 2-acylglycerophosphocholine <=> H(+) + L-alpha-glycerophosphocholine + fatty acid anion in the intracellular. R02744 (EC 3.1.1.5), encoded by LOC9307988 [ARALYDRAFT_910046].
- H2O + L-alpha-glycerophosphocholine <=> H(+) + sn-glycerol 3-phosphate(2-) + choline in the intracellular. sn-Glycero-3-phosphocholine glycerophosphohydrolase (EC 3.1.4.2, 3.1.4.46), encoded by LOC9307373 [ARALYDRAFT_660662] or LOC9325031 [ARALYDRAFT_676974].
- H(+) + choline phosphate + ADP <=> ATP + choline in the intracellular. ATP:choline phosphotransferase (EC 2.7.1.32), encoded by LOC9327138 [ARALYDRAFT_681169] or LOC9325035 [ARALYDRAFT_895300].
- H2O + choline phosphate <=> phosphate + choline in the intracellular. Phosphocholine phosphohydrolase (EC 2.7.7.15, 3.1.3.75), encoded by LOC9327138 [ARALYDRAFT_681169] or LOC9325035 [ARALYDRAFT_895300].
- H2O + sn-glycerol 3-phosphate(2-) <=> H(+) + 1,2-diacyl-sn-glycerol + sn-glycerol 3-phosphate(2-) in the intracellular. Phosphatidylglycerol cholinephosphohydrolase (EC 3.1.4.3), encoded by LOC9320457 [ARALYDRAFT_317234] or LOC9320458 [ARALYDRAFT_477599] or LOC9316909 [ARALYDRAFT_481562] or LOC9313689 [ARALYDRAFT_665643] or LOC9328451 [ARALYDRAFT_887934] or LOC9318364 [ARALYDRAFT_896356].
- H(+) + a 1,2-diacylglycerol-3-phosphate + ADP <=> ATP + 1,2-diacyl-sn-glycerol in the intracellular. ATP:1,2-diacylglycerol 3-phosphotransferase (EC 2.7.1.107), encoded by LOC9309399 [ARALYDRAFT_487625] or LOC9302648 [ARALYDRAFT_496564] or LOC9320807 [ARALYDRAFT_317759] or LOC9301550 [ARALYDRAFT_494731].
- H2O + sn-glycero-3-phosphoethanolamine zwitterion <=> phosphoethanolamine + 1,2-diacyl-sn-glycerol in the intracellular. Phosphatidylethanolamine ethanolaminephosphohydrolase (EC 3.1.4.3), encoded by LOC9320457 [ARALYDRAFT_317234] or LOC9320458 [ARALYDRAFT_477599] or LOC9316909 [ARALYDRAFT_481562] or LOC9313689 [ARALYDRAFT_665643] or LOC9328451 [ARALYDRAFT_887934] or LOC9318364 [ARALYDRAFT_896356].
- H(+) + CMP + sn-glycero-3-phosphoethanolamine zwitterion <=> CDP-ethanolamine(1-) + 1,2-diacyl-sn-glycerol in the intracellular. CDPethanolamine:1,2-diacylglycerol ethanolaminephosphotransferase (EC 2.7.8.1), encoded by LOC9328820 [ARALYDRAFT_471515].
- H(+) + a 1,2-diacylglycerol-3-phosphate + CDP <=> 1,2-diacyl-sn-glycerol + CTP(3-) in the intracellular. CTP:1,2-diacyl-sn-glycerol 3-phosphotransferase (EC 2.7.1.174), encoded by LOC9320807 [ARALYDRAFT_317759] or LOC9309399 [ARALYDRAFT_487625] or LOC9301550 [ARALYDRAFT_494731] or LOC9302648 [ARALYDRAFT_496564].
- H(+) + choline phosphate + CTP(3-) <=> H(+) + diphosphate(3-) + CDP-choline(1-) in the intracellular. CTP:choline-phosphate cytidylyltransferase (EC 2.7.7.15), encoded by LOC9317286 [ARALYDRAFT_482154].
- H(+) + diphosphate(3-) + CDP-ethanolamine(1-) <=> H(+) + phosphoethanolamine + CTP(3-) in the intracellular. CTP:ethanolamine-phosphate cytidylyltransferase (EC 2.7.7.14), encoded by LOC9315826 [ARALYDRAFT_903103].
- H(+) + phosphoethanolamine + ADP <=> ethanolamine + ATP in the intracellular. ATP:ethanolamine O-phosphotransferase (EC 2.7.1.82), encoded by LOC9327138 [ARALYDRAFT_681169] or LOC9325035 [ARALYDRAFT_895300] or LOC9315081 [ARALYDRAFT_901488].
- ethanolamine + 3-sn-phosphatidyl-L-serine <=> sn-glycero-3-phosphoethanolamine zwitterion + L-serine in the intracellular. L-1-phosphatidylethanolamine:L-serine phosphatidyltransferase (EC 2.7.8.29), encoded by LOC9328912 [ARALYDRAFT_471699] or LOC9305709 [ARALYDRAFT_492220] or LOC9306209 [ARALYDRAFT_658486] or LOC9302268 [ARALYDRAFT_685355].
- H2O + sn-glycero-3-phosphoethanolamine zwitterion <=> a 1,2-diacylglycerol-3-phosphate + ethanolamine in the intracellular. Phosphatidylethanolamine phosphatidohydrolase (EC 3.1.4.4), encoded by LOC9310795 [ARALYDRAFT_352267] or LOC9318496 [ARALYDRAFT_477854] or LOC9321174 [ARALYDRAFT_479029] or LOC9310794 [ARALYDRAFT_489999] or LOC9309029 [ARALYDRAFT_490542] or LOC9303125 [ARALYDRAFT_491063] or ARALYDRAFT_662345 or LOC9310321 [ARALYDRAFT_662376] or LOC9327765 [ARALYDRAFT_682358] or LOC9327881 [ARALYDRAFT_682576] or LOC9319093 [ARALYDRAFT_897998] or LOC9317883 [ARALYDRAFT_903548].
- H2O + sn-glycero-3-phosphoethanolamine zwitterion <=> H(+) + ethanolamine + sn-glycerol 3-phosphate(2-) in the intracellular. sn-Glycero-3-phosphoethanolamine glycerophosphohydrolase (EC 3.1.4.2, 3.1.4.46), encoded by LOC9307373 [ARALYDRAFT_660662] or LOC9325031 [ARALYDRAFT_676974].
- H(+) + NADH(2-) + glycerone phosphate <=> sn-glycerol 3-phosphate(2-) + NAD(+) in the intracellular. sn-Glycerol-3-phosphate:NAD+ 2-oxidoreductase (EC 1.1.1.261, 1.1.1.8, 1.1.1.94), encoded by LOC9306762 [ARALYDRAFT_493921].
- H(+) + sn-glycerol 3-phosphate(2-) + FAD <=> H(+) + FADH2 + glycerone phosphate in the intracellular. sn-Glycerol-3-phosphate:(acceptor) 2-oxidoreductase (EC 1.1.5.3, 1.1.99.5), encoded by LOC9320857 [ARALYDRAFT_478367].
- H2O + CDP-glycerol(2-) <=> 2 H(+) + CMP + sn-glycerol 3-phosphate(2-) in the intracellular. CDPglycerol phosphoglycerohydrolase (EC 3.6.1.16), encoded by LOC9303721 [ARALYDRAFT_492370].
- H(+) + CMP + 3-(3-sn-phosphatidyl)-sn-glycerol 1-phosphate <=> a CDP-diacylglycerol + sn-glycerol 3-phosphate(2-) in the intracellular. CDP-diacylglycerol:sn-glycerol-3-phosphate 3-phosphatidyltransferase (EC 2.7.8.5), encoded by LOC9317708 [ARALYDRAFT_669785] or LOC9314080 [ARALYDRAFT_906919].
- H(+) + CMP + a cardiolipin <=> a CDP-diacylglycerol + sn-glycerol 3-phosphate(2-) in the intracellular. CDP-diacylglycerol:phosphatidylglycerol 3-phosphatidyltransferase (EC 2.7.8.-, 2.7.8.5), encoded by LOC9308785 [ARALYDRAFT_663484].
- alditol + a cardiolipin <=> 2 sn-glycerol 3-phosphate(2-) in the intracellular. R07390 (EC 2.7.8.-), encoded by LOC9308785 [ARALYDRAFT_663484].
- CoA + sn-glycerol 3-phosphate(2-) <=> acyl-CoA + 1-acyl-sn-glycero-3-phosphoglycerol in the intracellular. acyl-CoA:1-acyl-sn-glycero-3-phosphoglycerol O-acyltransferase (EC 2.3.1.-, 2.3.1.51), encoded by LOC9319222 [ARALYDRAFT_318646] or LOC9325069 [ARALYDRAFT_476640] or LOC9325330 [ARALYDRAFT_477149] or LOC9318091 [ARALYDRAFT_483703] or LOC9326015 [ARALYDRAFT_888597] or LOC9324046 [ARALYDRAFT_893164].
- CoA + sn-glycero-3-phosphoethanolamine zwitterion <=> acyl-CoA + 1-acyl-sn-glycero-3-phosphoethanolamine in the intracellular. Acyl-CoA:1-acyl-sn-glycero-3-phosphoethanolamine O-acyltransferase (EC 2.3.1.23, 2.3.1.51), encoded by LOC9326015 [ARALYDRAFT_888597] or LOC9324046 [ARALYDRAFT_893164].
- CoA + a 1-phosphatidyl-1D-myo-inositol <=> acyl-CoA + 1-acylglycerophosphoinositol in the intracellular. acyl-CoA:1-acyl-sn-glycero-3-phosphoinositol O-acyltransferase (EC 2.3.1.-, 2.3.1.51), encoded by LOC9319222 [ARALYDRAFT_318646] or LOC9327689 [ARALYDRAFT_474240] or LOC9325069 [ARALYDRAFT_476640] or LOC9326015 [ARALYDRAFT_888597] or LOC9324046 [ARALYDRAFT_893164] or LOC9314235 [ARALYDRAFT_907235].
- CoA + a cardiolipin <=> a monolysocardiolipin + acyl-CoA in the intracellular. R09037 (EC 2.3.1.-), encoded by LOC9318487 [ARALYDRAFT_317410] or LOC9319222 [ARALYDRAFT_318646] or LOC9325069 [ARALYDRAFT_476640] or LOC9323817 [ARALYDRAFT_477033] or ARALYDRAFT_497362.
- CoA + 3-sn-phosphatidyl-L-serine <=> 1-acyl-sn-glycero-3-phosphoserine + acyl-CoA in the intracellular. acyl-CoA:1-acyl-sn-glycero-3-phosphoserine O-acyltransferase (EC 2.3.1.-, 2.3.1.51), encoded by LOC9326015 [ARALYDRAFT_888597] or LOC9324046 [ARALYDRAFT_893164].
- H(+) + 3-sn-phosphatidyl-L-serine <=> CO(2) + sn-glycero-3-phosphoethanolamine zwitterion in the intracellular. Phsophatidyl-L-serine carboxy-lyase (EC 4.1.1.65), encoded by LOC9305709 [ARALYDRAFT_492220] or LOC9306209 [ARALYDRAFT_658486] or LOC9302268 [ARALYDRAFT_685355] or LOC9328912 [ARALYDRAFT_471699].
- H(+) + N-methylethanolaminium phosphate(1-) + S-adenosyl-L-homocysteine <=> S-adenosyl-L-methionine + phosphoethanolamine in the intracellular. S-Adenosyl-L-methionine:ethanolamine-phosphate N-methyltransferase (EC 2.1.1.103), encoded by LOC9327507 [ARALYDRAFT_473996] or LOC9319166 [ARALYDRAFT_479286].
- H(+) + S-adenosyl-L-homocysteine + N,N-dimethylethanolamine phosphate(1-) <=> N-methylethanolaminium phosphate(1-) + S-adenosyl-L-methionine in the intracellular. S-Adenosyl-L-methionine:methylethanolamine phosphate N-methyltransferase (EC 2.1.1.103), encoded by LOC9327507 [ARALYDRAFT_473996] or LOC9319166 [ARALYDRAFT_479286].
- H(+) + S-adenosyl-L-homocysteine + choline phosphate <=> S-adenosyl-L-methionine + N,N-dimethylethanolamine phosphate(1-) in the intracellular. S-Adenosyl-L-methionine:phosphodimethylethanolamine N-methyltransferase (EC 2.1.1.103), encoded by LOC9327507 [ARALYDRAFT_473996] or LOC9319166 [ARALYDRAFT_479286].